Target: Zfp638
Organism: Mus musculus (translated from human by orthology)
Identifier: A0A0N4SVM8

Regulation collected from pathway and interaction resources:
Atm (Serine-protein kinase ATM) acts on Zfp638 [SPIKE; PMID 17525332]
Atr acts on Zfp638 [SPIKE; PMID 18077418]
Signalling regulators without a cited paper, each acts on Zfp638: Chek1 [PhosphoSite, iPTMnet]
Ar (Androgen receptor) regulates transcription of Zfp638 [HTRIdb; PMID 20610535]
Foxp3 (Forkhead box protein P3) regulates transcription of Zfp638 [HTRIdb; PMID 20554955]
Binding partners, no direction known: Ccdc85b [HPRD, SPIKE; PMID 16189514]; Efemp2 [HPRD, SPIKE; PMID 16189514, 16713569]; Fhl2 [HPRD, Lit-BM-17; PMID 11813260]; Hook2 [HPRD, SPIKE; PMID 16189514]; Kifbp [HPRD, SPIKE; PMID 16189514, 16713569]; Krt15 [HPRD, SPIKE; PMID 16189514]; Krt19 [HPRD, SPIKE; PMID 16189514]; Krtap4-2 [HPRD, SPIKE; PMID 16189514, 16713569]; Krtap4-24 [HPRD, SPIKE; PMID 16189514, 16713569]; Krtap4-25 [HPRD, SPIKE; PMID 16189514, 16713569]; Krtap4-7 [HPRD, SPIKE; PMID 16189514, 16713569]; Plscr1 [HPRD, SPIKE; PMID 16189514, 16713569]; Wwp1 [HPRD, SPIKE; PMID 16189514, 16713569]; Ywhag [HINT, IntAct, SPIKE; PMID 17353931, 33961781, 35271311, 17145710]